A6J407
Organism: Rattus norvegicus (translated from human by orthology)
Evidence: text mining, prediction, high-throughput screens or automatic expansion of pathway diagrams; not curated as such by hand
Identifier: A6J407

Text-mined or predicted regulation:
- Transcription factors without a cited paper, each regulates transcription of A6J407: A0A8I5ZMQ8, Egr1, Fos, Foxp1, Gata3, Mitf, Tfap2c [PAZAR, DoRothEA confidence D]; Hnf4a [ARACNe-GTEx, PAZAR, DoRothEA confidence D]